Pentose and glucuronate interconversion in Aliishimia ponticola

Class: Carbohydrate metabolism. Proteins placed by automatic annotation (unreviewed entries).

Member: glucuronate isomerase (EC 5.3.1.12). Genes: uxaC (E4Z66_17615, A0A4S4NFD1)
  D-glucuronate = D-fructuronate [RHEA:13049]
Member: mannonate dehydratase (EC 4.2.1.8). Genes: uxuA (E4Z66_17620, A0A4S4N9V2)
  D-mannonate = 2-dehydro-3-deoxy-D-gluconate + H2O [RHEA:20097]
